Autoimmune thyroid disease - Delphinapterus leucas (beluga whale)
KEGG pathway dle05320
Organism: Delphinapterus leucas (beluga whale) (Eukaryotes > Animals > Mammals > Artiodactyla)
Derived from the reference map by orthology, which does not show that the pathway is active here.
Class: Human Diseases > Immune disease

[Interactions and regulation (reference wiring, genes placed by orthology)]
- CD80/CD86 activates CD28.
- 111178664 [MHC2] group (111178664 [MHC2], 111178666 [MHC2], 111178668 [MHC2], 111178925 [MHC2], 111178927 [MHC2], 111178928 [MHC2], 111178929 [MHC2], 111178931 [MHC2], 115801463 [MHC2], 115804208 [MHC2]) activates 111171298 [TRAV].
- FASLG activates FAS.
- 111166690 [MHC1]/111170644 [MHC1]/111171394 [MHC1] activates 111171298 [TRAV].
- CD40LG activates CD40.
- CD86 activates CD28.

[Genes]
- TPO (111167991): thyroid peroxidase [K00431; EC 1.11.1.8]
- 111164169: LOW QUALITY PROTEIN: mast cell protease 3-like [K01353; EC 3.4.21.79]
- 111164234: granzyme B-like isoform X1 [K01353; EC 3.4.21.79]
- CD40 (111170146): tumor necrosis factor receptor superfamily member 5 isoform X1 [K03160]
- CD40LG (111164543): CD40 ligand [K03161]
- TSHR (111175908): thyrotropin receptor [K04249]
- FASLG (111170265): tumor necrosis factor ligand superfamily member 6 [K04389]
- FAS (111172519): tumor necrosis factor receptor superfamily member 6 isoform X1 [K04390]
- TSHB (111179992): thyrotropin subunit beta isoform X1 [K05251]
- CD80 (111167449): T-lymphocyte activation antigen CD80 isoform X1 [K05412]
- CD86 (111170962): T-lymphocyte activation antigen CD86 isoform X1 [K05413]
- 111163101: interferon alpha [K05414]
- 111163130: interferon alpha [K05414]
- 111171121: interferon alpha [K05414]
- 111171122: interferon alpha [K05414]
- IL5 (111182417): interleukin-5 [K05428]
- IL2 (111186150): interleukin-2 [K05429]
- IL4 (111182418): interleukin-4 [K05430]
- IL10 (111184748): interleukin-10 [K05443]
- CD28 (111171754): T-cell-specific surface glycoprotein CD28 [K06470]
- CTLA4 (111171755): cytotoxic T-lymphocyte protein 4 isoform X1 [K06538]
- 111166690: H-2 class I histocompatibility antigen, Q10 alpha chain-like isoform X1 [K06751]
- 111170644: BOLA class I histocompatibility antigen, alpha chain BL3-7-like isoform X1 [K06751]
- 111171394: BOLA class I histocompatibility antigen, alpha chain BL3-7-like [K06751]
- 111178664: HLA class II histocompatibility antigen, DM beta chain isoform X1 [K06752]
- 111178666: HLA class II histocompatibility antigen, DM alpha chain isoform X1 [K06752]
- 111178668: HLA class II histocompatibility antigen, DO alpha chain-like [K06752]
- 111178925: boLa class II histocompatibility antigen, DQB*0101 beta chain isoform X2 [K06752]
- 111178927: HLA class II histocompatibility antigen, DQ alpha 2 chain [K06752]
- 111178928: DLA class II histocompatibility antigen, DR-1 beta chain [K06752]
- 111178929: HLA class II histocompatibility antigen, DRB1-4 beta chain isoform X1 [K06752]
- 111178931: HLA class II histocompatibility antigen, DR alpha chain [K06752]
- 115801463: HLA class II histocompatibility antigen, DO beta chain [K06752]
- 115804208: LOW QUALITY PROTEIN: HLA class II histocompatibility antigen, DRB1-4 beta chain-like [K06752]
- PRF1 (111183477): perforin-1 [K07818]
- CGA (111168620): glycoprotein hormones alpha chain [K08522]
- 111171298: T cell receptor alpha chain V region [K10784]
- TG (111164383): thyroglobulin [K10809]
